A KEGG organism pathway
Organism: Loxodonta africana (African savanna elephant) (Eukaryotes > Animals > Mammals > Proboscidea)
Genes are placed on KEGG's reference pathway by orthology. The organism may not use every step.

Interactions and regulation (reference wiring, genes placed by orthology):
Key: -> activation, -| inhibition, => induced expression, =| repressed expression, --- binding, -+- dissociation, ..> indirect effect, -/- lost interaction, ... state change.
DLL1/DLL3/DLL4 -> NOTCH3
NOTCH3 -> the complex of MAML1/MAML2/MAML3 + RBPJ/RBPJL; the complex of NFKB1 + RELA
the complex of NFKB1 + RELA => IFNG
the complex of MAML1/MAML2/MAML3 + RBPJ/RBPJL => TBX21
IFNG -> IFNGR1/IFNGR2
IFNGR1/IFNGR2 -> STAT1
IFNGR1/IFNGR2 --- JAK1/JAK2
STAT1 => TBX21; IFNG; IL12RB1/IL12RB2
IL12A/IL12B -> IL12RB1/IL12RB2
IL12RB1/IL12RB2 -> STAT4
IL12RB1/IL12RB2 --- JAK2; TYK2
STAT4 => TBX21; IFNG; IL12RB1/IL12RB2
CD4 --- LCK
LCK -> 100666693 [ZAP70]
100666693 [ZAP70] -> LAT
LAT -> PLCG1
PLCG1 -> D-myo-Inositol 1,4,5-trisphosphate; Diacylglycerol
Diacylglycerol -> PRKCQ
PRKCQ -> CHUK/IKBKB/IKBKG (indirect effect)
CHUK/IKBKB/IKBKG phosphorylates NFKBIB/NFKBIA/NFKBIE
Calcium cation -> PPP3CA group (PPP3CA, PPP3CC, PPP3CB, PPP3R2, PPP3R1)
PPP3CA group -> NFATC2/NFATC1/NFATC3 (dephosphorylation)
NFATC2/NFATC1/NFATC3 => TBX21; IFNG; IL12RB1/IL12RB2; GATA3; IL2RA; IL4R; IL4; IL2; IL5; IL13
100659676 [MHC2] group (100659676 [MHC2], 100662176 [MHC2], 100664409 [MHC2], 100664981 [MHC2], 100665266 [MHC2], 100665293 [MHC2], 100665550 [MHC2], 100665834 [MHC2], 100665860 [MHC2], 100666146 [MHC2], 100667002 [MHC2], 100668794 [MHC2], 100669075 [MHC2], 100671798 [MHC2], 100671834 [MHC2], 100672091 [MHC2], 100672379 [MHC2], 100672669 [MHC2], 100673529 [MHC2], 100673824 [MHC2], 100674958 [MHC2], 100675445 [MHC2], 100675728 [MHC2], 111748122 [MHC2], 111748125 [MHC2]) -> the complex of 100676739 [TRBV]/111749403 [TRBV] + CD247
the complex of 100676739 [TRBV]/111749403 [TRBV] + CD247 --- 100666693 [ZAP70]
MAPK3/MAPK1 -> FOS (phosphorylation)
FOS => TBX21; IFNG; IL12RB1/IL12RB2; GATA3; IL2RA; IL4R; IL4; IL2; IL5; IL13
NFKB1/RELA -+- NFKBIB/NFKBIA/NFKBIE
NFKB1/RELA => TBX21; IFNG; IL12RB1/IL12RB2; GATA3; IL2RA; IL4R; IL4; IL2; IL5; IL13
IL2 -> IL2RA/IL2RB/IL2RG
IL2RA/IL2RB/IL2RG -> STAT5B/100672448 [STAT5A]
IL2RA/IL2RB/IL2RG --- JAK1/JAK3
STAT5B/100672448 [STAT5A] => GATA3; IL2RA; IL4R; IL4; IL2
MAPK13/MAPK12/MAPK14 -> JUN (phosphorylation)
JUN => TBX21; IFNG; IL12RB1/IL12RB2; GATA3; IL2RA; IL4R; IL4; IL2; IL5; IL13
MAPK9/MAPK10/MAPK8 -> JUN (phosphorylation)
IL4 -> IL4R
IL4R -> STAT6
IL4R --- JAK1/JAK3
STAT6 => GATA3; IL2RA; IL4R; IL4; IL2
GATA3 => GATA3; IL2RA; IL4R; IL4; IL2; IL5; IL13; MAF
GATA3 -| TBX21
GATA3 =| IL12RB1/IL12RB2
TBX21 => IFNG; IL12RB1/IL12RB2
TBX21 =| GATA3; IL4
TBX21 --- RUNX3
JAG1 -> NOTCH1/NOTCH2
NOTCH1/NOTCH2 -> the complex of MAML1/MAML2/MAML3 + RBPJ/RBPJL
the complex of MAML1/MAML2/MAML3 + RBPJ/RBPJL => GATA3; IL4
MAF => IL2RA; IL4R; IL4

Genes:
PLCG1 (100677739): 1-phosphatidylinositol 4,5-bisphosphate phosphodiesterase gamma-1 isoform X1 [K01116; EC 3.1.4.11]
NFKB1 (100662194): nuclear factor NF-kappa-B p105 subunit isoform X1 [K02580]
NFKBIB (100657581): NF-kappa-B inhibitor beta [K02581]
NOTCH1 (100659212): neurogenic locus notch homolog protein 1 [K02599]
PPP3CA (100661626): serine/threonine-protein phosphatase 2B catalytic subunit alpha isoform [K04348; EC 3.1.3.16]
PPP3CC (100664832): serine/threonine-protein phosphatase 2B catalytic subunit gamma isoform isoform X1 [K04348; EC 3.1.3.16]
PPP3CB (100677352): serine/threonine-protein phosphatase 2B catalytic subunit beta isoform isoform X1 [K04348; EC 3.1.3.16]
MAPK3 (100658240): mitogen-activated protein kinase 3 [K04371; EC 2.7.11.24]
MAPK1 (100665157): mitogen-activated protein kinase 1 [K04371; EC 2.7.11.24]
FOS (100674799): LOW QUALITY PROTEIN: proto-oncogene c-Fos [K04379]
MAPK9 (100654943): mitogen-activated protein kinase 9 isoform X1 [K04440; EC 2.7.11.24]
MAPK10 (100673395): mitogen-activated protein kinase 10 isoform X1 [K04440; EC 2.7.11.24]
MAPK8 (100674229): mitogen-activated protein kinase 8 isoform X1 [K04440; EC 2.7.11.24]
MAPK13 (100656926): mitogen-activated protein kinase 13 [K04441; EC 2.7.11.24]
MAPK12 (100661039): mitogen-activated protein kinase 12 isoform X1 [K04441; EC 2.7.11.24]
MAPK14 (100673331): mitogen-activated protein kinase 14 isoform X1 [K04441; EC 2.7.11.24]
NFATC1 (100655623): nuclear factor of activated T-cells, cytoplasmic 1 isoform X3 [K04446]
JAK2 (100676652): tyrosine-protein kinase JAK2 isoform X1 [K04447; EC 2.7.10.2]
JUN (100670432): transcription factor AP-1 [K04448]
CHUK (100664361): inhibitor of nuclear factor kappa-B kinase subunit alpha isoform X1 [K04467; EC 2.7.11.10]
IFNG (100663285): interferon gamma [K04687]
NFKBIA (100675651): NF-kappa-B inhibitor alpha [K04734]
RELA (100654730): transcription factor p65 isoform X2 [K04735]
IL12RB1 (100672726): interleukin-12 receptor subunit beta-1 isoform X1 [K05063]
IL12RB2 (100666176): interleukin-12 receptor subunit beta-2 isoform X1 [K05064]
IL2RA (100655361): interleukin-2 receptor subunit alpha [K05068]
IL2RB (100669139): interleukin-2 receptor subunit beta isoform X1 [K05069]
IL2RG (100664834): cytokine receptor common subunit gamma isoform X1 [K05070]
IL4R (100654822): interleukin-4 receptor subunit alpha [K05071]
IFNGR1 (100665172): interferon gamma receptor 1 [K05132]
IFNGR2 (100667304): interferon gamma receptor 2 isoform X1 [K05133]
IL12A (100665137): interleukin-12 subunit alpha [K05406]
IL12B (100657211): interleukin-12 subunit beta [K05425]
IL5 (100663565): interleukin-5 [K05428]
IL2 (100656398): interleukin-2 [K05429]
IL4 (100674484): interleukin-4 [K05430]
IL13 (100674770): interleukin-13 [K05435]
LCK (100666557): tyrosine-protein kinase Lck isoform X2 [K05856; EC 2.7.10.2]
NFKBIE (100660527): NF-kappa-B inhibitor epsilon [K05872]
DLL1 (100654838): delta [K06051]
DLL3 (100662144): delta [K06051]
DLL4 (100671694): delta [K06051]
JAG1 (100658294): LOW QUALITY PROTEIN: protein jagged-1 [K06052]
RBPJ (100656967): recombining binding protein suppressor of hairless isoform X1 [K06053]
RBPJL (100660392): recombining binding protein suppressor of hairless-like protein [K06053]
MAML1 (100653892): mastermind-like protein 1 isoform X1 [K06061]
MAML2 (100657378): mastermind-like protein 2 isoform X1 [K06061]
MAML3 (100677356): mastermind-like protein 3 isoform X1 [K06061]
PPP3R2 (100668807): calcineurin subunit B type 2 [K06268]
PPP3R1 (111751572): calcineurin subunit B type 1 [K06268]
CD3D (100661471): T-cell surface glycoprotein CD3 delta chain [K06450]
CD3E (100654724): T-cell surface glycoprotein CD3 epsilon chain isoform X1 [K06451]
CD3G (100661940): T-cell surface glycoprotein CD3 gamma chain isoform X1 [K06452]
CD247 (100656321): T-cell surface glycoprotein CD3 zeta chain [K06453]
CD4 (100675007): LOW QUALITY PROTEIN: T-cell surface glycoprotein CD4 [K06454]
100659676: DLA class II histocompatibility antigen, DR-1 beta chain-like [K06752]
100662176: HLA class II histocompatibility antigen, DP alpha 1 chain-like isoform X4 [K06752]
100664409: HLA class II histocompatibility antigen, DQ alpha 2 chain-like [K06752]
100664981: LOW QUALITY PROTEIN: HLA class II histocompatibility antigen, DR alpha chain-like [K06752]
100665266: LOW QUALITY PROTEIN: mamu class II histocompatibility antigen, DR alpha chain-like [K06752]
100665293: HLA class II histocompatibility antigen, DRB1-4 beta chain-like [K06752]
100665550: LOW QUALITY PROTEIN: HLA class II histocompatibility antigen, DR alpha chain-like [K06752]
100665834: DLA class II histocompatibility antigen, DR-1 beta chain-like [K06752]
100665860: DLA class II histocompatibility antigen, DR-1 beta chain-like [K06752]
100666146: HLA class II histocompatibility antigen, DR alpha chain-like [K06752]
100667002: LOW QUALITY PROTEIN: HLA class II histocompatibility antigen, DR alpha chain-like [K06752]
100668794: HLA class II histocompatibility antigen, DQ beta 2 chain-like isoform X2 [K06752]
100669075: LOW QUALITY PROTEIN: HLA class II histocompatibility antigen, DQ beta 1 chain-like [K06752]
100671798: LOW QUALITY PROTEIN: HLA class II histocompatibility antigen, DP alpha 1 chain [K06752]
100671834: HLA class II histocompatibility antigen, DP beta 1 chain-like [K06752]
100672091: HLA class II histocompatibility antigen, DO alpha chain isoform X1 [K06752]
100672379: HLA class II histocompatibility antigen, DM alpha chain [K06752]
100672669: HLA class II histocompatibility antigen, DM beta chain isoform X1 [K06752]
100673529: HLA class II histocompatibility antigen, DO beta chain [K06752]
100673824: HLA class II histocompatibility antigen, DQ beta 2 chain-like [K06752]
100674958: mamu class II histocompatibility antigen, DR alpha chain [K06752]
100675445: LOW QUALITY PROTEIN: HLA class II histocompatibility antigen, DR alpha chain-like [K06752]
100675728: DLA class II histocompatibility antigen, DR-1 beta chain-like [K06752]
111748122: SLA class II histocompatibility antigen, DQ haplotype C beta chain-like [K06752]
111748125: HLA class II histocompatibility antigen, DP beta 1 chain-like [K06752]
IKBKB (100657363): inhibitor of nuclear factor kappa-B kinase subunit beta isoform X3 [K07209; EC 2.7.11.10]
IKBKG (100661492): LOW QUALITY PROTEIN: NF-kappa-B essential modulator [K07210]
100666693: tyrosine-protein kinase ZAP-70 [K07360; EC 2.7.10.2]
LAT (100675602): linker for activation of T-cells family member 1 [K07362]
MAF (100675973): LOW QUALITY PROTEIN: transcription factor Maf [K09035]
RUNX3 (100670732): LOW QUALITY PROTEIN: runt-related transcription factor 3 [K09279]
TBX21 (100676521): LOW QUALITY PROTEIN: T-box transcription factor TBX21 [K10166]
100676739: T-cell receptor beta chain V region [K10785]
111749403: T-cell receptor beta chain V region [K10785]
JAK1 (100655548): tyrosine-protein kinase JAK1 [K11217; EC 2.7.10.2]
JAK3 (100665896): LOW QUALITY PROTEIN: tyrosine-protein kinase JAK3 [K11218; EC 2.7.10.2]
TYK2 (100672245): non-receptor tyrosine-protein kinase TYK2 [K11219; EC 2.7.10.2]
STAT1 (100668424): signal transducer and activator of transcription 1-alpha/beta [K11220]
STAT4 (100668145): signal transducer and activator of transcription 4 isoform X1 [K11222]
100672448: signal transducer and activator of transcription 5A [K11223]
STAT5B (100669299): signal transducer and activator of transcription 5B isoform X1 [K11224]
STAT6 (100675819): signal transducer and activator of transcription 6 isoform X1 [K11225]
NFATC2 (100672662): nuclear factor of activated T-cells, cytoplasmic 2 isoform X1 [K17332]
NFATC3 (100658037): nuclear factor of activated T-cells, cytoplasmic 3 isoform X2 [K17333]
GATA3 (100655161): LOW QUALITY PROTEIN: trans-acting T-cell-specific transcription factor GATA-3 [K17895]
PRKCQ (100657357): protein kinase C theta type [K18052; EC 2.7.11.13]
NOTCH2 (100665966): neurogenic locus notch homolog protein 2 isoform X2 [K20994]
NOTCH3 (100661550): LOW QUALITY PROTEIN: neurogenic locus notch homolog protein 3 [K20995]

The pathway described above: Th1 and Th2 cell differentiation - Loxodonta africana (African savanna elephant)
KEGG pathway lav04658
Class: Organismal Systems > Immune system
